A KEGG organism pathway
Organism: Fervidibacter sacchari (Prokaryotes > Bacteria > Bacteria incertae sedis > Fervidibacter)
Derived from the reference map by orthology, which does not show that the pathway is active here.

Reactions:
- 1D-myo-Inositol 3-phosphate => myo-Inositol. 1D-myo-Inositol 3-phosphate + H2O <=> myo-Inositol + Orthophosphate (R01187, EC 3.1.3.25). Catalysed by myo-inositol-1(or 4)-monophosphatase: Q2T83_10625.
- Inositol 1-phosphate => myo-Inositol. Inositol 1-phosphate + H2O <=> myo-Inositol + Orthophosphate (R01185, EC 3.1.3.25). Catalysed by myo-inositol-1(or 4)-monophosphatase: Q2T83_10625.
- myo-Inositol <=> 2,4,6/3,5-Pentahydroxycyclohexanone. myo-Inositol + NAD+ <=> 2,4,6/3,5-Pentahydroxycyclohexanone + NADH + H+ (R01183, EC 1.1.1.18). Catalysed by myo-inositol 2-dehydrogenase / D-chiro-inositol 1-dehydrogenase: Q2T83_04895.
- 2,4,6/3,5-Pentahydroxycyclohexanone <=> 3D-3,5/4-Trihydroxycyclohexane-1,2-dione. 2,4,6/3,5-Pentahydroxycyclohexanone <=> 3D-3,5/4-Trihydroxycyclohexane-1,2-dione + H2O (R02782, EC 4.2.1.44). Catalysed by inosose dehydratase: Q2T83_05805.
- 5-Deoxy-D-glucuronate <=> 2-Deoxy-5-keto-D-gluconic acid (R08503, EC 5.3.1.30). Catalysed by 5-deoxy-glucuronate isomerase: iolB (Q2T83_09030).
- Glycerone phosphate => D-Glyceraldehyde 3-phosphate. D-Glyceraldehyde 3-phosphate <=> Glycerone phosphate (R01015, EC 5.3.1.1). Catalysed by triosephosphate isomerase (TIM): tpiA (Q2T83_05680).
- myo-Inositol 4-phosphate => myo-Inositol. myo-Inositol 4-phosphate + H2O <=> myo-Inositol + Orthophosphate (R01186, EC 3.1.3.25). Catalysed by myo-inositol-1(or 4)-monophosphatase: Q2T83_10625.
- 1D-chiro-Inositol <=> 1-Keto-D-chiro-inositol. 1D-chiro-Inositol + NAD+ <=> 1-Keto-D-chiro-inositol + NADH + H+ (R09951, EC 1.1.1.369). Catalysed by myo-inositol 2-dehydrogenase / D-chiro-inositol 1-dehydrogenase: Q2T83_04895.

Name of this pathway: Inositol phosphate metabolism - Fervidibacter sacchari
KEGG pathway fsh00562
Class: Metabolism > Carbohydrate metabolism
